HL.SW.v1.0.G042776 targets (part 2 of 3)
Humulus lupulus, PlantRegMap

Method: promoter scan with the factor's binding motif, no further support

Genes with the motif in their promoter, continued:
HL.SW.v1.0.G033568, HL.SW.v1.0.G004833, HL.SW.v1.0.G003772, HL.SW.v1.0.G019337, HL.SW.v1.0.G011518, HL.SW.v1.0.G018211, HL.SW.v1.0.G003952, HL.SW.v1.0.G016958, HL.SW.v1.0.G022891, HL.SW.v1.0.G007006, HL.SW.v1.0.G033012, HL.SW.v1.0.G046005, HL.SW.v1.0.G014430, HL.SW.v1.0.G018582, HL.SW.v1.0.G040268, HL.SW.v1.0.G028060, HL.SW.v1.0.G045690, HL.SW.v1.0.G031353, HL.SW.v1.0.G029508, HL.SW.v1.0.G023500, HL.SW.v1.0.G044957, HL.SW.v1.0.G036755, HL.SW.v1.0.G046083, HL.SW.v1.0.G004308, HL.SW.v1.0.G014012,
HL.SW.v1.0.G028739, HL.SW.v1.0.G043750, HL.SW.v1.0.G037511, HL.SW.v1.0.G001444, HL.SW.v1.0.G046492, HL.SW.v1.0.G016237, HL.SW.v1.0.G036127, HL.SW.v1.0.G025295, HL.SW.v1.0.G019034, HL.SW.v1.0.G024764, HL.SW.v1.0.G030992, HL.SW.v1.0.G007173, HL.SW.v1.0.G031144, HL.SW.v1.0.G033340, HL.SW.v1.0.G032414, HL.SW.v1.0.G035784, HL.SW.v1.0.G026258, HL.SW.v1.0.G021090, HL.SW.v1.0.G025716, HL.SW.v1.0.G046520, HL.SW.v1.0.G023560, HL.SW.v1.0.G025475, HL.SW.v1.0.G025089, HL.SW.v1.0.G018406, HL.SW.v1.0.G011251,
HL.SW.v1.0.G034052, HL.SW.v1.0.G039932, HL.SW.v1.0.G029935, HL.SW.v1.0.G032783, HL.SW.v1.0.G002829, HL.SW.v1.0.G034565, HL.SW.v1.0.G017929, HL.SW.v1.0.G005830, HL.SW.v1.0.G041104, HL.SW.v1.0.G033518, HL.SW.v1.0.G031276, HL.SW.v1.0.G033856, HL.SW.v1.0.G031333, HL.SW.v1.0.G023062, HL.SW.v1.0.G001854, HL.SW.v1.0.G035532, HL.SW.v1.0.G021595, HL.SW.v1.0.G017035, HL.SW.v1.0.G046344, HL.SW.v1.0.G041988, HL.SW.v1.0.G037106, HL.SW.v1.0.G019282, HL.SW.v1.0.G000178, HL.SW.v1.0.G018425, HL.SW.v1.0.G021079,
HL.SW.v1.0.G003758, HL.SW.v1.0.G042205, HL.SW.v1.0.G036541, HL.SW.v1.0.G024690, HL.SW.v1.0.G010023, HL.SW.v1.0.G027430, HL.SW.v1.0.G007926, HL.SW.v1.0.G040766, HL.SW.v1.0.G045388, HL.SW.v1.0.G024587, HL.SW.v1.0.G029433, HL.SW.v1.0.G020828, HL.SW.v1.0.G005444, HL.SW.v1.0.G046029, HL.SW.v1.0.G041977, HL.SW.v1.0.G004815, HL.SW.v1.0.G004236, HL.SW.v1.0.G028764, HL.SW.v1.0.G035367, HL.SW.v1.0.G027381, HL.SW.v1.0.G004188, HL.SW.v1.0.G028422, HL.SW.v1.0.G022548, HL.SW.v1.0.G025967, HL.SW.v1.0.G004281,
HL.SW.v1.0.G038503, HL.SW.v1.0.G043058, HL.SW.v1.0.G015147, HL.SW.v1.0.G038691, HL.SW.v1.0.G008374, HL.SW.v1.0.G032852, HL.SW.v1.0.G002788, HL.SW.v1.0.G023172, HL.SW.v1.0.G015383, HL.SW.v1.0.G046054, HL.SW.v1.0.G004391, HL.SW.v1.0.G019220, HL.SW.v1.0.G000205, HL.SW.v1.0.G022712, HL.SW.v1.0.G012044, HL.SW.v1.0.G038382, HL.SW.v1.0.G036658, HL.SW.v1.0.G033597, HL.SW.v1.0.G038702, HL.SW.v1.0.G020203, HL.SW.v1.0.G003762, HL.SW.v1.0.G001189, HL.SW.v1.0.G044966, HL.SW.v1.0.G017593, HL.SW.v1.0.G044305,
HL.SW.v1.0.G038828, HL.SW.v1.0.G016015, HL.SW.v1.0.G029912, HL.SW.v1.0.G034939, HL.SW.v1.0.G021965, HL.SW.v1.0.G029062, HL.SW.v1.0.G002621, HL.SW.v1.0.G041081, HL.SW.v1.0.G038760, HL.SW.v1.0.G046089, HL.SW.v1.0.G040632, HL.SW.v1.0.G039584, HL.SW.v1.0.G045615, HL.SW.v1.0.G010902, HL.SW.v1.0.G005594, HL.SW.v1.0.G038786, HL.SW.v1.0.G016970, HL.SW.v1.0.G005108, HL.SW.v1.0.G015601, HL.SW.v1.0.G028596, HL.SW.v1.0.G037741, HL.SW.v1.0.G039766, HL.SW.v1.0.G013348, HL.SW.v1.0.G036181, HL.SW.v1.0.G001841,
HL.SW.v1.0.G003148, HL.SW.v1.0.G032610, HL.SW.v1.0.G017809, HL.SW.v1.0.G032488, HL.SW.v1.0.G028672, HL.SW.v1.0.G005214, HL.SW.v1.0.G021958, HL.SW.v1.0.G012244, HL.SW.v1.0.G018979, HL.SW.v1.0.G034178, HL.SW.v1.0.G019109, HL.SW.v1.0.G044153, HL.SW.v1.0.G008838, HL.SW.v1.0.G038914, HL.SW.v1.0.G036903, HL.SW.v1.0.G009200, HL.SW.v1.0.G043228, HL.SW.v1.0.G041863, HL.SW.v1.0.G038466, HL.SW.v1.0.G011281, HL.SW.v1.0.G041687, HL.SW.v1.0.G028150, HL.SW.v1.0.G013324, HL.SW.v1.0.G040580, HL.SW.v1.0.G005278,
HL.SW.v1.0.G039129, HL.SW.v1.0.G032665, HL.SW.v1.0.G022659, HL.SW.v1.0.G032815, HL.SW.v1.0.G018508, HL.SW.v1.0.G045098, HL.SW.v1.0.G029593, HL.SW.v1.0.G027549, HL.SW.v1.0.G033743, HL.SW.v1.0.G032285, HL.SW.v1.0.G003236, HL.SW.v1.0.G034745, HL.SW.v1.0.G017483, HL.SW.v1.0.G001407, HL.SW.v1.0.G029378, HL.SW.v1.0.G011496, HL.SW.v1.0.G033431, HL.SW.v1.0.G003590, HL.SW.v1.0.G008916, HL.SW.v1.0.G015080, HL.SW.v1.0.G015769, HL.SW.v1.0.G004017, HL.SW.v1.0.G002824, HL.SW.v1.0.G022946, HL.SW.v1.0.G040589,
HL.SW.v1.0.G012094, HL.SW.v1.0.G018699, HL.SW.v1.0.G015805, HL.SW.v1.0.G010507, HL.SW.v1.0.G036289, HL.SW.v1.0.G040592, HL.SW.v1.0.G010964, HL.SW.v1.0.G030755, HL.SW.v1.0.G032176, HL.SW.v1.0.G014636, HL.SW.v1.0.G035597, HL.SW.v1.0.G032118, HL.SW.v1.0.G035962, HL.SW.v1.0.G023624, HL.SW.v1.0.G027886, HL.SW.v1.0.G020208, HL.SW.v1.0.G011958, HL.SW.v1.0.G029758, HL.SW.v1.0.G028224, HL.SW.v1.0.G002548, HL.SW.v1.0.G017956, HL.SW.v1.0.G013293, HL.SW.v1.0.G004871, HL.SW.v1.0.G010793, HL.SW.v1.0.G025944,
HL.SW.v1.0.G018223, HL.SW.v1.0.G018743, HL.SW.v1.0.G037787, HL.SW.v1.0.G029801, HL.SW.v1.0.G017925, HL.SW.v1.0.G008800, HL.SW.v1.0.G028496, HL.SW.v1.0.G019268, HL.SW.v1.0.G043617, HL.SW.v1.0.G005719, HL.SW.v1.0.G046057, HL.SW.v1.0.G013125, HL.SW.v1.0.G031499, HL.SW.v1.0.G023643, HL.SW.v1.0.G038302, HL.SW.v1.0.G041696, HL.SW.v1.0.G044129, HL.SW.v1.0.G034931, HL.SW.v1.0.G033300, HL.SW.v1.0.G025420, HL.SW.v1.0.G038443, HL.SW.v1.0.G025640, HL.SW.v1.0.G009053, HL.SW.v1.0.G021138, HL.SW.v1.0.G036860,
HL.SW.v1.0.G007083, HL.SW.v1.0.G034478, HL.SW.v1.0.G039986, HL.SW.v1.0.G031209, HL.SW.v1.0.G041232, HL.SW.v1.0.G009362, HL.SW.v1.0.G038508, HL.SW.v1.0.G023859, HL.SW.v1.0.G023938, HL.SW.v1.0.G044416, HL.SW.v1.0.G034684, HL.SW.v1.0.G028312, HL.SW.v1.0.G004407, HL.SW.v1.0.G030193, HL.SW.v1.0.G034314, HL.SW.v1.0.G021550, HL.SW.v1.0.G037034, HL.SW.v1.0.G028675, HL.SW.v1.0.G008067, HL.SW.v1.0.G036387, HL.SW.v1.0.G009150, HL.SW.v1.0.G005801, HL.SW.v1.0.G003564, HL.SW.v1.0.G008573, HL.SW.v1.0.G035035,
HL.SW.v1.0.G005848, HL.SW.v1.0.G017616, HL.SW.v1.0.G007612, HL.SW.v1.0.G004887, HL.SW.v1.0.G011225, HL.SW.v1.0.G015512, HL.SW.v1.0.G027975, HL.SW.v1.0.G023803, HL.SW.v1.0.G019442, HL.SW.v1.0.G023611, HL.SW.v1.0.G034097, HL.SW.v1.0.G023578, HL.SW.v1.0.G008248, HL.SW.v1.0.G040244, HL.SW.v1.0.G023952, HL.SW.v1.0.G022508, HL.SW.v1.0.G023805, HL.SW.v1.0.G011894, HL.SW.v1.0.G004668, HL.SW.v1.0.G015295, HL.SW.v1.0.G012175, HL.SW.v1.0.G017838, HL.SW.v1.0.G028247, HL.SW.v1.0.G041420, HL.SW.v1.0.G015507,
HL.SW.v1.0.G004208, HL.SW.v1.0.G013677, HL.SW.v1.0.G000987, HL.SW.v1.0.G027804, HL.SW.v1.0.G031233, HL.SW.v1.0.G016876, HL.SW.v1.0.G012008, HL.SW.v1.0.G040601, HL.SW.v1.0.G022816, HL.SW.v1.0.G032764, HL.SW.v1.0.G041889, HL.SW.v1.0.G026024, HL.SW.v1.0.G010386, HL.SW.v1.0.G008411, HL.SW.v1.0.G015640, HL.SW.v1.0.G001027, HL.SW.v1.0.G044051, HL.SW.v1.0.G031726, HL.SW.v1.0.G025885, HL.SW.v1.0.G008931, HL.SW.v1.0.G008582, HL.SW.v1.0.G025140, HL.SW.v1.0.G003198, HL.SW.v1.0.G033194, HL.SW.v1.0.G029095,
HL.SW.v1.0.G038918, HL.SW.v1.0.G009039, HL.SW.v1.0.G044787, HL.SW.v1.0.G045032, HL.SW.v1.0.G036355, HL.SW.v1.0.G007607, HL.SW.v1.0.G036164, HL.SW.v1.0.G003600, HL.SW.v1.0.G007084, HL.SW.v1.0.G034795, HL.SW.v1.0.G003421, HL.SW.v1.0.G008683, HL.SW.v1.0.G014130, HL.SW.v1.0.G019843, HL.SW.v1.0.G008257, HL.SW.v1.0.G045037, HL.SW.v1.0.G002208, HL.SW.v1.0.G012223, HL.SW.v1.0.G045254, HL.SW.v1.0.G033661, HL.SW.v1.0.G029492, HL.SW.v1.0.G028126, HL.SW.v1.0.G044779, HL.SW.v1.0.G034551, HL.SW.v1.0.G025985,
HL.SW.v1.0.G014202, HL.SW.v1.0.G036948, HL.SW.v1.0.G032658, HL.SW.v1.0.G005424, HL.SW.v1.0.G041125, HL.SW.v1.0.G013458, HL.SW.v1.0.G032832, HL.SW.v1.0.G028765, HL.SW.v1.0.G045630, HL.SW.v1.0.G002837, HL.SW.v1.0.G006413, HL.SW.v1.0.G019249, HL.SW.v1.0.G017826, HL.SW.v1.0.G040049, HL.SW.v1.0.G041846, HL.SW.v1.0.G030207, HL.SW.v1.0.G023937, HL.SW.v1.0.G029415, HL.SW.v1.0.G016823, HL.SW.v1.0.G005985, HL.SW.v1.0.G007333, HL.SW.v1.0.G031616, HL.SW.v1.0.G033546, HL.SW.v1.0.G008616, HL.SW.v1.0.G006884,
HL.SW.v1.0.G034862, HL.SW.v1.0.G032963, HL.SW.v1.0.G011070, HL.SW.v1.0.G014518, HL.SW.v1.0.G012299, HL.SW.v1.0.G044134, HL.SW.v1.0.G040316, HL.SW.v1.0.G022231, HL.SW.v1.0.G017446, HL.SW.v1.0.G010458, HL.SW.v1.0.G040363, HL.SW.v1.0.G016449, HL.SW.v1.0.G010010, HL.SW.v1.0.G011489, HL.SW.v1.0.G041913, HL.SW.v1.0.G030493, HL.SW.v1.0.G026385, HL.SW.v1.0.G027117, HL.SW.v1.0.G032036, HL.SW.v1.0.G003267, HL.SW.v1.0.G034996, HL.SW.v1.0.G000163, HL.SW.v1.0.G027498, HL.SW.v1.0.G008911, HL.SW.v1.0.G003501,
HL.SW.v1.0.G003444, HL.SW.v1.0.G015270, HL.SW.v1.0.G020683, HL.SW.v1.0.G000860, HL.SW.v1.0.G015315, HL.SW.v1.0.G008072, HL.SW.v1.0.G011770, HL.SW.v1.0.G026458, HL.SW.v1.0.G045705, HL.SW.v1.0.G000621, HL.SW.v1.0.G043552, HL.SW.v1.0.G012845, HL.SW.v1.0.G045727, HL.SW.v1.0.G036112, HL.SW.v1.0.G043743, HL.SW.v1.0.G041842, HL.SW.v1.0.G021608, HL.SW.v1.0.G041708, HL.SW.v1.0.G018805, HL.SW.v1.0.G039734, HL.SW.v1.0.G034748, HL.SW.v1.0.G029880, HL.SW.v1.0.G035416, HL.SW.v1.0.G036299, HL.SW.v1.0.G041713,
HL.SW.v1.0.G003782, HL.SW.v1.0.G007659, HL.SW.v1.0.G031774, HL.SW.v1.0.G001175, HL.SW.v1.0.G011485, HL.SW.v1.0.G032777, HL.SW.v1.0.G015004, HL.SW.v1.0.G002487, HL.SW.v1.0.G019930, HL.SW.v1.0.G006860, HL.SW.v1.0.G033375, HL.SW.v1.0.G016981, HL.SW.v1.0.G041392, HL.SW.v1.0.G011907, HL.SW.v1.0.G029543, HL.SW.v1.0.G027780, HL.SW.v1.0.G024278, HL.SW.v1.0.G033790, HL.SW.v1.0.G025139, HL.SW.v1.0.G020650, HL.SW.v1.0.G003430, HL.SW.v1.0.G025169, HL.SW.v1.0.G002968, HL.SW.v1.0.G043526, HL.SW.v1.0.G016389,
HL.SW.v1.0.G001588, HL.SW.v1.0.G003196, HL.SW.v1.0.G015408, HL.SW.v1.0.G034675, HL.SW.v1.0.G006671, HL.SW.v1.0.G042731, HL.SW.v1.0.G004289, HL.SW.v1.0.G028557, HL.SW.v1.0.G004708, HL.SW.v1.0.G003919, HL.SW.v1.0.G012913, HL.SW.v1.0.G012818, HL.SW.v1.0.G029627, HL.SW.v1.0.G004463, HL.SW.v1.0.G034919, HL.SW.v1.0.G031105, HL.SW.v1.0.G005611, HL.SW.v1.0.G012846, HL.SW.v1.0.G029671, HL.SW.v1.0.G012728, HL.SW.v1.0.G036246, HL.SW.v1.0.G019809, HL.SW.v1.0.G003254, HL.SW.v1.0.G025800, HL.SW.v1.0.G010065,
HL.SW.v1.0.G033103, HL.SW.v1.0.G017137, HL.SW.v1.0.G022850, HL.SW.v1.0.G019324, HL.SW.v1.0.G008930, HL.SW.v1.0.G034572, HL.SW.v1.0.G014473, HL.SW.v1.0.G043530, HL.SW.v1.0.G007509, HL.SW.v1.0.G022839, HL.SW.v1.0.G013130, HL.SW.v1.0.G014595, HL.SW.v1.0.G012444, HL.SW.v1.0.G043061, HL.SW.v1.0.G040061, HL.SW.v1.0.G028239, HL.SW.v1.0.G017099, HL.SW.v1.0.G040868, HL.SW.v1.0.G044933, HL.SW.v1.0.G042065, HL.SW.v1.0.G030713, HL.SW.v1.0.G018053, HL.SW.v1.0.G014985, HL.SW.v1.0.G022809, HL.SW.v1.0.G012814,
HL.SW.v1.0.G001708, HL.SW.v1.0.G013629, HL.SW.v1.0.G028881, HL.SW.v1.0.G033254, HL.SW.v1.0.G015691, HL.SW.v1.0.G008785, HL.SW.v1.0.G002635, HL.SW.v1.0.G011082, HL.SW.v1.0.G040590, HL.SW.v1.0.G011538, HL.SW.v1.0.G014528, HL.SW.v1.0.G003873, HL.SW.v1.0.G012045, HL.SW.v1.0.G033824, HL.SW.v1.0.G012122, HL.SW.v1.0.G023235, HL.SW.v1.0.G039104, HL.SW.v1.0.G023745, HL.SW.v1.0.G041904, HL.SW.v1.0.G006527, HL.SW.v1.0.G019574, HL.SW.v1.0.G025258, HL.SW.v1.0.G031688, HL.SW.v1.0.G040818, HL.SW.v1.0.G014827,
HL.SW.v1.0.G010807, HL.SW.v1.0.G005111, HL.SW.v1.0.G027905, HL.SW.v1.0.G006130, HL.SW.v1.0.G001437, HL.SW.v1.0.G028249, HL.SW.v1.0.G023363, HL.SW.v1.0.G004832, HL.SW.v1.0.G033119, HL.SW.v1.0.G008816, HL.SW.v1.0.G046079, HL.SW.v1.0.G013254, HL.SW.v1.0.G023736, HL.SW.v1.0.G017504, HL.SW.v1.0.G016379, HL.SW.v1.0.G017568, HL.SW.v1.0.G036341, HL.SW.v1.0.G040909, HL.SW.v1.0.G005323, HL.SW.v1.0.G040376, HL.SW.v1.0.G025943, HL.SW.v1.0.G020765, HL.SW.v1.0.G036638, HL.SW.v1.0.G008667, HL.SW.v1.0.G008738,
HL.SW.v1.0.G003406, HL.SW.v1.0.G002148, HL.SW.v1.0.G005805, HL.SW.v1.0.G038765, HL.SW.v1.0.G031603, HL.SW.v1.0.G014329, HL.SW.v1.0.G036165, HL.SW.v1.0.G043761, HL.SW.v1.0.G031827, HL.SW.v1.0.G032537, HL.SW.v1.0.G026514, HL.SW.v1.0.G007407, HL.SW.v1.0.G021667, HL.SW.v1.0.G011791, HL.SW.v1.0.G032289, HL.SW.v1.0.G040421, HL.SW.v1.0.G001261, HL.SW.v1.0.G021765, HL.SW.v1.0.G028378, HL.SW.v1.0.G006568, HL.SW.v1.0.G000270, HL.SW.v1.0.G017372, HL.SW.v1.0.G020170, HL.SW.v1.0.G038313, HL.SW.v1.0.G009557,
HL.SW.v1.0.G009332, HL.SW.v1.0.G001224, HL.SW.v1.0.G041827, HL.SW.v1.0.G011641, HL.SW.v1.0.G030648, HL.SW.v1.0.G027199, HL.SW.v1.0.G025365, HL.SW.v1.0.G034311, HL.SW.v1.0.G046121, HL.SW.v1.0.G031856, HL.SW.v1.0.G030772, HL.SW.v1.0.G041753, HL.SW.v1.0.G018721, HL.SW.v1.0.G006161, HL.SW.v1.0.G012663, HL.SW.v1.0.G030653, HL.SW.v1.0.G008849, HL.SW.v1.0.G033326, HL.SW.v1.0.G045364, HL.SW.v1.0.G028202, HL.SW.v1.0.G019925, HL.SW.v1.0.G014385, HL.SW.v1.0.G012411, HL.SW.v1.0.G026143, HL.SW.v1.0.G006240,
HL.SW.v1.0.G043182, HL.SW.v1.0.G040760, HL.SW.v1.0.G005742, HL.SW.v1.0.G007877, HL.SW.v1.0.G013693, HL.SW.v1.0.G004206, HL.SW.v1.0.G031253, HL.SW.v1.0.G037084, HL.SW.v1.0.G030138, HL.SW.v1.0.G006590, HL.SW.v1.0.G012393, HL.SW.v1.0.G000137, HL.SW.v1.0.G002399, HL.SW.v1.0.G036765, HL.SW.v1.0.G031377, HL.SW.v1.0.G028389, HL.SW.v1.0.G032739, HL.SW.v1.0.G037973, HL.SW.v1.0.G036891, HL.SW.v1.0.G004888, HL.SW.v1.0.G022289, HL.SW.v1.0.G015178, HL.SW.v1.0.G039044, HL.SW.v1.0.G015946, HL.SW.v1.0.G032327,
HL.SW.v1.0.G001090, HL.SW.v1.0.G004121, HL.SW.v1.0.G027607, HL.SW.v1.0.G042468, HL.SW.v1.0.G009457, HL.SW.v1.0.G046622, HL.SW.v1.0.G044208, HL.SW.v1.0.G027399, HL.SW.v1.0.G007000, HL.SW.v1.0.G014899, HL.SW.v1.0.G022534, HL.SW.v1.0.G005785, HL.SW.v1.0.G044581, HL.SW.v1.0.G039683, HL.SW.v1.0.G018858, HL.SW.v1.0.G012273, HL.SW.v1.0.G005758, HL.SW.v1.0.G006034, HL.SW.v1.0.G021395, HL.SW.v1.0.G022996, HL.SW.v1.0.G010934, HL.SW.v1.0.G000420, HL.SW.v1.0.G027903, HL.SW.v1.0.G045985, HL.SW.v1.0.G021817,
HL.SW.v1.0.G012962, HL.SW.v1.0.G036786, HL.SW.v1.0.G040192, HL.SW.v1.0.G043374, HL.SW.v1.0.G023331, HL.SW.v1.0.G022078, HL.SW.v1.0.G042025, HL.SW.v1.0.G011471, HL.SW.v1.0.G005428, HL.SW.v1.0.G027654, HL.SW.v1.0.G021366, HL.SW.v1.0.G024329, HL.SW.v1.0.G040516, HL.SW.v1.0.G013643, HL.SW.v1.0.G021386, HL.SW.v1.0.G006888, HL.SW.v1.0.G036393, HL.SW.v1.0.G025055, HL.SW.v1.0.G020706, HL.SW.v1.0.G021912, HL.SW.v1.0.G031681, HL.SW.v1.0.G018161, HL.SW.v1.0.G000588, HL.SW.v1.0.G011126, HL.SW.v1.0.G032578,
HL.SW.v1.0.G018433, HL.SW.v1.0.G036443, HL.SW.v1.0.G012724, HL.SW.v1.0.G002185, HL.SW.v1.0.G035502, HL.SW.v1.0.G043300, HL.SW.v1.0.G034114, HL.SW.v1.0.G031880, HL.SW.v1.0.G034376, HL.SW.v1.0.G038502, HL.SW.v1.0.G001743, HL.SW.v1.0.G016204, HL.SW.v1.0.G005135, HL.SW.v1.0.G030206, HL.SW.v1.0.G022333, HL.SW.v1.0.G012883, HL.SW.v1.0.G045692, HL.SW.v1.0.G031939, HL.SW.v1.0.G018216, HL.SW.v1.0.G009931, HL.SW.v1.0.G013578, HL.SW.v1.0.G020319, HL.SW.v1.0.G039038, HL.SW.v1.0.G031900, HL.SW.v1.0.G021788,
HL.SW.v1.0.G039241, HL.SW.v1.0.G001387, HL.SW.v1.0.G004868, HL.SW.v1.0.G039941, HL.SW.v1.0.G018138, HL.SW.v1.0.G030745, HL.SW.v1.0.G007261, HL.SW.v1.0.G012141, HL.SW.v1.0.G025238, HL.SW.v1.0.G016057, HL.SW.v1.0.G021347, HL.SW.v1.0.G016713, HL.SW.v1.0.G006905, HL.SW.v1.0.G003560, HL.SW.v1.0.G011199, HL.SW.v1.0.G040311, HL.SW.v1.0.G024471, HL.SW.v1.0.G031444, HL.SW.v1.0.G042534, HL.SW.v1.0.G027204, HL.SW.v1.0.G044159, HL.SW.v1.0.G011237, HL.SW.v1.0.G005759, HL.SW.v1.0.G011436, HL.SW.v1.0.G020899,
HL.SW.v1.0.G043957, HL.SW.v1.0.G017768, HL.SW.v1.0.G008870, HL.SW.v1.0.G016312, HL.SW.v1.0.G013949, HL.SW.v1.0.G007708, HL.SW.v1.0.G031539, HL.SW.v1.0.G039903, HL.SW.v1.0.G040551, HL.SW.v1.0.G012968, HL.SW.v1.0.G008899, HL.SW.v1.0.G034380, HL.SW.v1.0.G025436, HL.SW.v1.0.G021066, HL.SW.v1.0.G005889, HL.SW.v1.0.G021396, HL.SW.v1.0.G044504, HL.SW.v1.0.G041440, HL.SW.v1.0.G043700, HL.SW.v1.0.G042073, HL.SW.v1.0.G046094, HL.SW.v1.0.G004063, HL.SW.v1.0.G041436, HL.SW.v1.0.G040610, HL.SW.v1.0.G036801,
HL.SW.v1.0.G006447, HL.SW.v1.0.G000431, HL.SW.v1.0.G046532, HL.SW.v1.0.G000615, HL.SW.v1.0.G030527, HL.SW.v1.0.G043806, HL.SW.v1.0.G025267, HL.SW.v1.0.G011457, HL.SW.v1.0.G045556, HL.SW.v1.0.G005185, HL.SW.v1.0.G033955, HL.SW.v1.0.G011162, HL.SW.v1.0.G003744, HL.SW.v1.0.G042237, HL.SW.v1.0.G045053, HL.SW.v1.0.G018082, HL.SW.v1.0.G045706, HL.SW.v1.0.G000071, HL.SW.v1.0.G006723, HL.SW.v1.0.G001901, HL.SW.v1.0.G016360, HL.SW.v1.0.G006129, HL.SW.v1.0.G032879, HL.SW.v1.0.G009132, HL.SW.v1.0.G011664,
HL.SW.v1.0.G031536, HL.SW.v1.0.G024038, HL.SW.v1.0.G001523, HL.SW.v1.0.G026161, HL.SW.v1.0.G019323, HL.SW.v1.0.G003504, HL.SW.v1.0.G037386, HL.SW.v1.0.G012034, HL.SW.v1.0.G027781, HL.SW.v1.0.G019757, HL.SW.v1.0.G001856, HL.SW.v1.0.G036046, HL.SW.v1.0.G007493, HL.SW.v1.0.G000586, HL.SW.v1.0.G008690, HL.SW.v1.0.G038314, HL.SW.v1.0.G025374, HL.SW.v1.0.G008901, HL.SW.v1.0.G023610, HL.SW.v1.0.G022953, HL.SW.v1.0.G045222, HL.SW.v1.0.G005167, HL.SW.v1.0.G008719, HL.SW.v1.0.G029905, HL.SW.v1.0.G025687,
HL.SW.v1.0.G040741, HL.SW.v1.0.G015862, HL.SW.v1.0.G033504, HL.SW.v1.0.G013420, HL.SW.v1.0.G028828, HL.SW.v1.0.G011270, HL.SW.v1.0.G000253, HL.SW.v1.0.G019639, HL.SW.v1.0.G031314, HL.SW.v1.0.G028686, HL.SW.v1.0.G024678, HL.SW.v1.0.G033438, HL.SW.v1.0.G039874, HL.SW.v1.0.G024426, HL.SW.v1.0.G000732, HL.SW.v1.0.G006958, HL.SW.v1.0.G036471, HL.SW.v1.0.G041045, HL.SW.v1.0.G004350, HL.SW.v1.0.G001478, HL.SW.v1.0.G014140, HL.SW.v1.0.G025058, HL.SW.v1.0.G043543, HL.SW.v1.0.G000288, HL.SW.v1.0.G041866,
HL.SW.v1.0.G005878, HL.SW.v1.0.G014787, HL.SW.v1.0.G007740, HL.SW.v1.0.G009172, HL.SW.v1.0.G008240, HL.SW.v1.0.G033725, HL.SW.v1.0.G007610, HL.SW.v1.0.G025239, HL.SW.v1.0.G023216, HL.SW.v1.0.G011398, HL.SW.v1.0.G010297, HL.SW.v1.0.G033958, HL.SW.v1.0.G027701, HL.SW.v1.0.G028858, HL.SW.v1.0.G021297, HL.SW.v1.0.G017153, HL.SW.v1.0.G011409, HL.SW.v1.0.G012213, HL.SW.v1.0.G022342, HL.SW.v1.0.G026037, HL.SW.v1.0.G023744, HL.SW.v1.0.G039023, HL.SW.v1.0.G027994, HL.SW.v1.0.G015680, HL.SW.v1.0.G011428,
HL.SW.v1.0.G042952, HL.SW.v1.0.G020216, HL.SW.v1.0.G018193, HL.SW.v1.0.G033992, HL.SW.v1.0.G000561, HL.SW.v1.0.G045424, HL.SW.v1.0.G030565, HL.SW.v1.0.G011634, HL.SW.v1.0.G005990, HL.SW.v1.0.G004515, HL.SW.v1.0.G028301, HL.SW.v1.0.G021346, HL.SW.v1.0.G017505, HL.SW.v1.0.G012850, HL.SW.v1.0.G000415, HL.SW.v1.0.G011599, HL.SW.v1.0.G020953, HL.SW.v1.0.G015937, HL.SW.v1.0.G043004, HL.SW.v1.0.G003277, HL.SW.v1.0.G023553, HL.SW.v1.0.G031246, HL.SW.v1.0.G001797, HL.SW.v1.0.G029982, HL.SW.v1.0.G040702,
HL.SW.v1.0.G042257, HL.SW.v1.0.G031851, HL.SW.v1.0.G023909, HL.SW.v1.0.G013126, HL.SW.v1.0.G032684, HL.SW.v1.0.G033324, HL.SW.v1.0.G046216, HL.SW.v1.0.G015586, HL.SW.v1.0.G035098, HL.SW.v1.0.G004110, HL.SW.v1.0.G009720, HL.SW.v1.0.G020197, HL.SW.v1.0.G038420, HL.SW.v1.0.G019287, HL.SW.v1.0.G041283, HL.SW.v1.0.G036398, HL.SW.v1.0.G041929, HL.SW.v1.0.G015578, HL.SW.v1.0.G012148, HL.SW.v1.0.G019152, HL.SW.v1.0.G022761, HL.SW.v1.0.G009887, HL.SW.v1.0.G038029, HL.SW.v1.0.G014687, HL.SW.v1.0.G017690,
HL.SW.v1.0.G023598, HL.SW.v1.0.G018437, HL.SW.v1.0.G003070, HL.SW.v1.0.G021305, HL.SW.v1.0.G034700, HL.SW.v1.0.G026957, HL.SW.v1.0.G014646, HL.SW.v1.0.G027425, HL.SW.v1.0.G006064, HL.SW.v1.0.G035015, HL.SW.v1.0.G009455, HL.SW.v1.0.G017548, HL.SW.v1.0.G034333, HL.SW.v1.0.G020241, HL.SW.v1.0.G003188, HL.SW.v1.0.G044070, HL.SW.v1.0.G025385, HL.SW.v1.0.G014871, HL.SW.v1.0.G023661, HL.SW.v1.0.G028245, HL.SW.v1.0.G024823, HL.SW.v1.0.G009662, HL.SW.v1.0.G028943, HL.SW.v1.0.G032471, HL.SW.v1.0.G026831,
HL.SW.v1.0.G012279, HL.SW.v1.0.G017078, HL.SW.v1.0.G025026, HL.SW.v1.0.G036015, HL.SW.v1.0.G003807, HL.SW.v1.0.G020246, HL.SW.v1.0.G033635, HL.SW.v1.0.G034819, HL.SW.v1.0.G025300, HL.SW.v1.0.G044619, HL.SW.v1.0.G006453, HL.SW.v1.0.G010785, HL.SW.v1.0.G006422, HL.SW.v1.0.G015106, HL.SW.v1.0.G002611, HL.SW.v1.0.G012151, HL.SW.v1.0.G017420, HL.SW.v1.0.G018011, HL.SW.v1.0.G034060, HL.SW.v1.0.G018195, HL.SW.v1.0.G033508, HL.SW.v1.0.G044985, HL.SW.v1.0.G012566, HL.SW.v1.0.G036707, HL.SW.v1.0.G011874,
HL.SW.v1.0.G004511, HL.SW.v1.0.G044214, HL.SW.v1.0.G004359, HL.SW.v1.0.G032242, HL.SW.v1.0.G036684, HL.SW.v1.0.G022521, HL.SW.v1.0.G000914, HL.SW.v1.0.G034016, HL.SW.v1.0.G015985, HL.SW.v1.0.G038187, HL.SW.v1.0.G044170, HL.SW.v1.0.G029734, HL.SW.v1.0.G020920, HL.SW.v1.0.G016301, HL.SW.v1.0.G042696, HL.SW.v1.0.G023837, HL.SW.v1.0.G003487, HL.SW.v1.0.G002899, HL.SW.v1.0.G034730, HL.SW.v1.0.G000519, HL.SW.v1.0.G019195, HL.SW.v1.0.G017324, HL.SW.v1.0.G035192, HL.SW.v1.0.G039223, HL.SW.v1.0.G046441,
HL.SW.v1.0.G046405, HL.SW.v1.0.G029679, HL.SW.v1.0.G008843, HL.SW.v1.0.G031389, HL.SW.v1.0.G002631, HL.SW.v1.0.G043869, HL.SW.v1.0.G002062, HL.SW.v1.0.G036410, HL.SW.v1.0.G026575, HL.SW.v1.0.G019926, HL.SW.v1.0.G037133, HL.SW.v1.0.G005974, HL.SW.v1.0.G025176, HL.SW.v1.0.G023287, HL.SW.v1.0.G044378, HL.SW.v1.0.G022117, HL.SW.v1.0.G010653, HL.SW.v1.0.G036759, HL.SW.v1.0.G036142, HL.SW.v1.0.G032331, HL.SW.v1.0.G021569, HL.SW.v1.0.G006408, HL.SW.v1.0.G046246, HL.SW.v1.0.G007371, HL.SW.v1.0.G020496,
HL.SW.v1.0.G043234, HL.SW.v1.0.G045449, HL.SW.v1.0.G009725, HL.SW.v1.0.G012262, HL.SW.v1.0.G011838, HL.SW.v1.0.G020721, HL.SW.v1.0.G009250, HL.SW.v1.0.G022739, HL.SW.v1.0.G032831, HL.SW.v1.0.G005749, HL.SW.v1.0.G002685, HL.SW.v1.0.G032914, HL.SW.v1.0.G043022, HL.SW.v1.0.G024277, HL.SW.v1.0.G033583, HL.SW.v1.0.G017835, HL.SW.v1.0.G027987, HL.SW.v1.0.G004719, HL.SW.v1.0.G007077, HL.SW.v1.0.G019466, HL.SW.v1.0.G042824, HL.SW.v1.0.G042405, HL.SW.v1.0.G027741, HL.SW.v1.0.G017133, HL.SW.v1.0.G020070,
HL.SW.v1.0.G003130, HL.SW.v1.0.G040913, HL.SW.v1.0.G018691, HL.SW.v1.0.G001662, HL.SW.v1.0.G042384, HL.SW.v1.0.G001803, HL.SW.v1.0.G042833, HL.SW.v1.0.G007656, HL.SW.v1.0.G021913, HL.SW.v1.0.G046548, HL.SW.v1.0.G026814, HL.SW.v1.0.G029973, HL.SW.v1.0.G012222, HL.SW.v1.0.G001517, HL.SW.v1.0.G046197, HL.SW.v1.0.G039294, HL.SW.v1.0.G006152, HL.SW.v1.0.G033244, HL.SW.v1.0.G004252, HL.SW.v1.0.G044579, HL.SW.v1.0.G033857, HL.SW.v1.0.G035871, HL.SW.v1.0.G038772, HL.SW.v1.0.G040424, HL.SW.v1.0.G045227,
HL.SW.v1.0.G028999, HL.SW.v1.0.G018527, HL.SW.v1.0.G045358, HL.SW.v1.0.G019743, HL.SW.v1.0.G032836, HL.SW.v1.0.G042979, HL.SW.v1.0.G040163, HL.SW.v1.0.G037381, HL.SW.v1.0.G003727, HL.SW.v1.0.G010045, HL.SW.v1.0.G043510, HL.SW.v1.0.G009471, HL.SW.v1.0.G001561, HL.SW.v1.0.G008728, HL.SW.v1.0.G015000, HL.SW.v1.0.G014864, HL.SW.v1.0.G032579, HL.SW.v1.0.G037997, HL.SW.v1.0.G001578, HL.SW.v1.0.G022657, HL.SW.v1.0.G020451, HL.SW.v1.0.G045009, HL.SW.v1.0.G005382, HL.SW.v1.0.G037242, HL.SW.v1.0.G041496,
HL.SW.v1.0.G028985, HL.SW.v1.0.G016777, HL.SW.v1.0.G043241, HL.SW.v1.0.G023892, HL.SW.v1.0.G020753, HL.SW.v1.0.G015022, HL.SW.v1.0.G034714, HL.SW.v1.0.G021047, HL.SW.v1.0.G040032, HL.SW.v1.0.G023469, HL.SW.v1.0.G030238, HL.SW.v1.0.G026242, HL.SW.v1.0.G030605, HL.SW.v1.0.G017854, HL.SW.v1.0.G035574, HL.SW.v1.0.G024671, HL.SW.v1.0.G030979, HL.SW.v1.0.G038292, HL.SW.v1.0.G042263, HL.SW.v1.0.G032267, HL.SW.v1.0.G038586, HL.SW.v1.0.G006572, HL.SW.v1.0.G010107, HL.SW.v1.0.G013638, HL.SW.v1.0.G042804,
HL.SW.v1.0.G035557, HL.SW.v1.0.G009399, HL.SW.v1.0.G036585, HL.SW.v1.0.G045306, HL.SW.v1.0.G001072, HL.SW.v1.0.G016346, HL.SW.v1.0.G002167, HL.SW.v1.0.G005865, HL.SW.v1.0.G020853, HL.SW.v1.0.G030381, HL.SW.v1.0.G014620, HL.SW.v1.0.G005244, HL.SW.v1.0.G007879, HL.SW.v1.0.G006209, HL.SW.v1.0.G016153, HL.SW.v1.0.G038212, HL.SW.v1.0.G041320, HL.SW.v1.0.G043384, HL.SW.v1.0.G020492, HL.SW.v1.0.G038361, HL.SW.v1.0.G034522, HL.SW.v1.0.G017944, HL.SW.v1.0.G025270, HL.SW.v1.0.G000513, HL.SW.v1.0.G012383,
HL.SW.v1.0.G026630, HL.SW.v1.0.G030372, HL.SW.v1.0.G004860, HL.SW.v1.0.G006798, HL.SW.v1.0.G008788, HL.SW.v1.0.G010325, HL.SW.v1.0.G010430, HL.SW.v1.0.G024634, HL.SW.v1.0.G006901, HL.SW.v1.0.G003579, HL.SW.v1.0.G004630, HL.SW.v1.0.G033250, HL.SW.v1.0.G038533, HL.SW.v1.0.G037784, HL.SW.v1.0.G018560, HL.SW.v1.0.G040226, HL.SW.v1.0.G000715, HL.SW.v1.0.G038560, HL.SW.v1.0.G036988, HL.SW.v1.0.G003612, HL.SW.v1.0.G043956, HL.SW.v1.0.G013210, HL.SW.v1.0.G024802, HL.SW.v1.0.G015779, HL.SW.v1.0.G027428,
HL.SW.v1.0.G021004, HL.SW.v1.0.G043958, HL.SW.v1.0.G042611, HL.SW.v1.0.G005886, HL.SW.v1.0.G034134, HL.SW.v1.0.G030410, HL.SW.v1.0.G021513, HL.SW.v1.0.G001972, HL.SW.v1.0.G036965, HL.SW.v1.0.G026928, HL.SW.v1.0.G024476, HL.SW.v1.0.G038747, HL.SW.v1.0.G026816, HL.SW.v1.0.G003643, HL.SW.v1.0.G005443, HL.SW.v1.0.G018297, HL.SW.v1.0.G036939, HL.SW.v1.0.G042189, HL.SW.v1.0.G020965, HL.SW.v1.0.G039803, HL.SW.v1.0.G038457, HL.SW.v1.0.G038498, HL.SW.v1.0.G019234, HL.SW.v1.0.G034570, HL.SW.v1.0.G012755,
HL.SW.v1.0.G018275, HL.SW.v1.0.G015337, HL.SW.v1.0.G000056, HL.SW.v1.0.G025031, HL.SW.v1.0.G034727, HL.SW.v1.0.G008420, HL.SW.v1.0.G018459, HL.SW.v1.0.G031059, HL.SW.v1.0.G010526, HL.SW.v1.0.G044774, HL.SW.v1.0.G007392, HL.SW.v1.0.G020739, HL.SW.v1.0.G021134, HL.SW.v1.0.G015962, HL.SW.v1.0.G040625, HL.SW.v1.0.G000161, HL.SW.v1.0.G036728, HL.SW.v1.0.G004588, HL.SW.v1.0.G040108, HL.SW.v1.0.G007073, HL.SW.v1.0.G029613, HL.SW.v1.0.G045765, HL.SW.v1.0.G036013, HL.SW.v1.0.G017646, HL.SW.v1.0.G032591,
HL.SW.v1.0.G014505, HL.SW.v1.0.G035183, HL.SW.v1.0.G029130, HL.SW.v1.0.G012016, HL.SW.v1.0.G036469, HL.SW.v1.0.G026988, HL.SW.v1.0.G022787, HL.SW.v1.0.G040573, HL.SW.v1.0.G029932, HL.SW.v1.0.G030398, HL.SW.v1.0.G027320, HL.SW.v1.0.G003711, HL.SW.v1.0.G016534, HL.SW.v1.0.G037463, HL.SW.v1.0.G031369, HL.SW.v1.0.G036250, HL.SW.v1.0.G037418, HL.SW.v1.0.G045547, HL.SW.v1.0.G030409, HL.SW.v1.0.G019124, HL.SW.v1.0.G012376, HL.SW.v1.0.G021108, HL.SW.v1.0.G032927, HL.SW.v1.0.G008133, HL.SW.v1.0.G008408,
HL.SW.v1.0.G009717, HL.SW.v1.0.G014416, HL.SW.v1.0.G018618, HL.SW.v1.0.G028489, HL.SW.v1.0.G045645, HL.SW.v1.0.G000679, HL.SW.v1.0.G034175, HL.SW.v1.0.G020588, HL.SW.v1.0.G000945, HL.SW.v1.0.G045846, HL.SW.v1.0.G009385, HL.SW.v1.0.G020221, HL.SW.v1.0.G020232, HL.SW.v1.0.G035347, HL.SW.v1.0.G030469, HL.SW.v1.0.G044775, HL.SW.v1.0.G045607, HL.SW.v1.0.G025093, HL.SW.v1.0.G020131, HL.SW.v1.0.G021708, HL.SW.v1.0.G027221, HL.SW.v1.0.G000238, HL.SW.v1.0.G040031, HL.SW.v1.0.G028351, HL.SW.v1.0.G039747,
HL.SW.v1.0.G042216, HL.SW.v1.0.G032479, HL.SW.v1.0.G025749, HL.SW.v1.0.G000275, HL.SW.v1.0.G034000, HL.SW.v1.0.G000908, HL.SW.v1.0.G044453, HL.SW.v1.0.G005970, HL.SW.v1.0.G005694, HL.SW.v1.0.G015830, HL.SW.v1.0.G025712, HL.SW.v1.0.G037300, HL.SW.v1.0.G034587, HL.SW.v1.0.G042917, HL.SW.v1.0.G024184, HL.SW.v1.0.G001192, HL.SW.v1.0.G016260, HL.SW.v1.0.G026006, HL.SW.v1.0.G007312, HL.SW.v1.0.G030584, HL.SW.v1.0.G028482, HL.SW.v1.0.G009224, HL.SW.v1.0.G011293, HL.SW.v1.0.G030501, HL.SW.v1.0.G033422,
HL.SW.v1.0.G031331, HL.SW.v1.0.G026021, HL.SW.v1.0.G003273, HL.SW.v1.0.G025840, HL.SW.v1.0.G003827, HL.SW.v1.0.G001598, HL.SW.v1.0.G016419, HL.SW.v1.0.G035491, HL.SW.v1.0.G004589, HL.SW.v1.0.G028585, HL.SW.v1.0.G012281, HL.SW.v1.0.G019978, HL.SW.v1.0.G023430, HL.SW.v1.0.G042646, HL.SW.v1.0.G014219, HL.SW.v1.0.G040388, HL.SW.v1.0.G003995, HL.SW.v1.0.G029064, HL.SW.v1.0.G017328, HL.SW.v1.0.G013006, HL.SW.v1.0.G025149, HL.SW.v1.0.G003265, HL.SW.v1.0.G007741, HL.SW.v1.0.G009054, HL.SW.v1.0.G006659,
HL.SW.v1.0.G023309, HL.SW.v1.0.G008711, HL.SW.v1.0.G012301, HL.SW.v1.0.G038025, HL.SW.v1.0.G022962, HL.SW.v1.0.G008622, HL.SW.v1.0.G043829, HL.SW.v1.0.G037050, HL.SW.v1.0.G010329, HL.SW.v1.0.G008940, HL.SW.v1.0.G028918, HL.SW.v1.0.G044097, HL.SW.v1.0.G031145, HL.SW.v1.0.G035434, HL.SW.v1.0.G029999, HL.SW.v1.0.G005476, HL.SW.v1.0.G046512, HL.SW.v1.0.G005776, HL.SW.v1.0.G035640, HL.SW.v1.0.G018947, HL.SW.v1.0.G037881, HL.SW.v1.0.G029387, HL.SW.v1.0.G035763, HL.SW.v1.0.G042688, HL.SW.v1.0.G020999,
HL.SW.v1.0.G036546, HL.SW.v1.0.G032808, HL.SW.v1.0.G033542, HL.SW.v1.0.G024484, HL.SW.v1.0.G037506, HL.SW.v1.0.G014663, HL.SW.v1.0.G003304, HL.SW.v1.0.G025735, HL.SW.v1.0.G014111, HL.SW.v1.0.G017244, HL.SW.v1.0.G013505, HL.SW.v1.0.G035094, HL.SW.v1.0.G030382, HL.SW.v1.0.G001039, HL.SW.v1.0.G035391, HL.SW.v1.0.G027118, HL.SW.v1.0.G043075, HL.SW.v1.0.G005361, HL.SW.v1.0.G034579, HL.SW.v1.0.G013063, HL.SW.v1.0.G017054, HL.SW.v1.0.G003886, HL.SW.v1.0.G046323, HL.SW.v1.0.G018217, HL.SW.v1.0.G021855,
HL.SW.v1.0.G036614, HL.SW.v1.0.G025464, HL.SW.v1.0.G009223, HL.SW.v1.0.G040130, HL.SW.v1.0.G003885, HL.SW.v1.0.G016157, HL.SW.v1.0.G045562, HL.SW.v1.0.G040107, HL.SW.v1.0.G025116, HL.SW.v1.0.G034627, HL.SW.v1.0.G018908, HL.SW.v1.0.G004512, HL.SW.v1.0.G034677, HL.SW.v1.0.G006067, HL.SW.v1.0.G026138, HL.SW.v1.0.G022625, HL.SW.v1.0.G005601, HL.SW.v1.0.G043482, HL.SW.v1.0.G011842, HL.SW.v1.0.G011244, HL.SW.v1.0.G003750, HL.SW.v1.0.G034323, HL.SW.v1.0.G044440, HL.SW.v1.0.G007175, HL.SW.v1.0.G018616,
HL.SW.v1.0.G021415, HL.SW.v1.0.G020311, HL.SW.v1.0.G010506, HL.SW.v1.0.G018845, HL.SW.v1.0.G020301, HL.SW.v1.0.G033698, HL.SW.v1.0.G031756, HL.SW.v1.0.G038265, HL.SW.v1.0.G009551, HL.SW.v1.0.G012830, HL.SW.v1.0.G016888, HL.SW.v1.0.G008954, HL.SW.v1.0.G041185, HL.SW.v1.0.G016354, HL.SW.v1.0.G012139, HL.SW.v1.0.G032589, HL.SW.v1.0.G042185, HL.SW.v1.0.G021028, HL.SW.v1.0.G033430, HL.SW.v1.0.G006234, HL.SW.v1.0.G041112, HL.SW.v1.0.G010233, HL.SW.v1.0.G027934, HL.SW.v1.0.G019012, HL.SW.v1.0.G027268,
HL.SW.v1.0.G024914, HL.SW.v1.0.G022010, HL.SW.v1.0.G044239, HL.SW.v1.0.G025197, HL.SW.v1.0.G008939, HL.SW.v1.0.G030779, HL.SW.v1.0.G000062, HL.SW.v1.0.G008316, HL.SW.v1.0.G018065, HL.SW.v1.0.G026665, HL.SW.v1.0.G018729, HL.SW.v1.0.G045919, HL.SW.v1.0.G015746, HL.SW.v1.0.G024358, HL.SW.v1.0.G043171, HL.SW.v1.0.G031453, HL.SW.v1.0.G027286, HL.SW.v1.0.G033657, HL.SW.v1.0.G003619, HL.SW.v1.0.G034073, HL.SW.v1.0.G013838, HL.SW.v1.0.G037895, HL.SW.v1.0.G025252, HL.SW.v1.0.G022161, HL.SW.v1.0.G028340,
HL.SW.v1.0.G046430, HL.SW.v1.0.G005969, HL.SW.v1.0.G037740, HL.SW.v1.0.G005931, HL.SW.v1.0.G032037, HL.SW.v1.0.G040124, HL.SW.v1.0.G005455, HL.SW.v1.0.G002608, HL.SW.v1.0.G009900, HL.SW.v1.0.G007464, HL.SW.v1.0.G043418, HL.SW.v1.0.G015188, HL.SW.v1.0.G039194, HL.SW.v1.0.G045847, HL.SW.v1.0.G019354, HL.SW.v1.0.G037576, HL.SW.v1.0.G028583, HL.SW.v1.0.G006760, HL.SW.v1.0.G006841, HL.SW.v1.0.G015331, HL.SW.v1.0.G032031, HL.SW.v1.0.G015190, HL.SW.v1.0.G021873, HL.SW.v1.0.G012676, HL.SW.v1.0.G031960
